Pathway: O-Antigen nucleotide sugar biosynthesis - Octadecabacter temperatus
KEGG pathway otm00541
Organism: Octadecabacter temperatus (Prokaryotes > Bacteria > Alphaproteobacteria > Octadecabacter)
Projected from a reference pathway through KEGG orthologs, so not all of it need apply to this organism.
Class: Metabolism > Glycan biosynthesis and metabolism

[dTDP-L-Rha biosynthesis, Glc-1P => dTDP-L-Rha (module M00793, complete in this genome)]
Step 1: D-Glucose 1-phosphate => dTDP-glucose. dTTP + D-Glucose 1-phosphate <=> Diphosphate + dTDP-glucose (R02328, EC 2.7.7.24). Catalysed by glucose-1-phosphate thymidylyltransferase: rmlA1 (OSB_21080), rmlA (OSB_33360).
Step 2: dTDP-glucose => dTDP-4-oxo-6-deoxy-D-glucose. dTDP-glucose <=> dTDP-4-oxo-6-deoxy-D-glucose + H2O (R06513, EC 4.2.1.46). Catalysed by dTDP-glucose 4,6-dehydratase: rffG_1 (OSB_21130), rffG_2 (OSB_33340).
Step 3: dTDP-4-oxo-6-deoxy-D-glucose <=> dTDP-4-dehydro-beta-L-rhamnose (R06514, EC 5.1.3.13). Catalysed by dTDP-4-dehydrorhamnose 3,5-epimerase: rfbC (OSB_33330).
Step 4: dTDP-4-dehydro-beta-L-rhamnose => dTDP-L-rhamnose. dTDP-L-rhamnose + NADP+ <=> dTDP-4-dehydro-beta-L-rhamnose + NADPH + H+ (R02777, EC 1.1.1.133). Catalysed by dTDP-4-dehydrorhamnose reductase: rfbD_1 (OSB_21090), rfbD_2 (OSB_33350).

[CMP-KDO biosynthesis, ribulose-5P => CMP-KDO (module M00063, partly present)]
Step 1: D-Ribulose 5-phosphate <=> D-Arabinose 5-phosphate. D-Arabinose 5-phosphate <=> D-Ribulose 5-phosphate (R01530, EC 5.3.1.13). Catalysed by arabinose-5-phosphate isomerase: kdsD (OSB_31380).
Step 2: D-Arabinose 5-phosphate => 3-Deoxy-D-manno-octulosonate 8-phosphate. 3-Deoxy-D-manno-octulosonate 8-phosphate + Orthophosphate <=> Phosphoenolpyruvate + D-Arabinose 5-phosphate + H2O (R03254, EC 2.5.1.55). Catalysed by 2-dehydro-3-deoxyphosphooctonate aldolase (KDO 8-P synthase): kdsA (OSB_26050).
Step 3: 3-Deoxy-D-manno-octulosonate 8-phosphate => 3-Deoxy-D-manno-octulosonate. Reaction R03350. No gene is listed for this step.
Step 4: 3-Deoxy-D-manno-octulosonate => CMP-3-deoxy-D-manno-octulosonate. CTP + 3-Deoxy-D-manno-octulosonate <=> Diphosphate + CMP-3-deoxy-D-manno-octulosonate (R03351, EC 2.7.7.38). Catalysed by 3-deoxy-manno-octulosonate cytidylyltransferase (CMP-KDO synthetase): kdsB (OSB_31500).

[Further reactions]
  UDP-glucose => UDP-glucuronate. UDP-glucose + H2O + 2 NAD+ <=> UDP-glucuronate + 2 NADH + 2 H+ (R00286, EC 1.1.1.22). Catalysed by UDPglucose 6-dehydrogenase: tuaD (OSB_30630).
  UDP-N-acetyl-alpha-D-glucosamine => N-Acetyl-D-mannosamine. UDP-N-acetyl-alpha-D-glucosamine + H2O <=> N-Acetyl-D-mannosamine + UDP (R00414, EC 3.2.1.183). Catalysed by UDP-N-acetylglucosamine 2-epimerase (hydrolysing): siaA (OSB_23420).
  D-Mannose 1-phosphate <=> GDP-mannose. GTP + D-Mannose 1-phosphate <=> Diphosphate + GDP-mannose (R00885, EC 2.7.7.13). Catalysed by mannose-1-phosphate guanylyltransferase / mannose-6-phosphate isomerase: algA (OSB_21070).
  D-Glucose 1-phosphate <=> UDP-glucose. UTP + D-Glucose 1-phosphate <=> Diphosphate + UDP-glucose (R00289, EC 2.7.7.9). Catalysed by UTP--glucose-1-phosphate uridylyltransferase: gtaB (OSB_31490).
  N-Acetyl-alpha-D-glucosamine 1-phosphate => UDP-N-acetyl-alpha-D-glucosamine. UTP + N-Acetyl-alpha-D-glucosamine 1-phosphate <=> Diphosphate + UDP-N-acetyl-alpha-D-glucosamine (R00416, EC 2.7.7.23). Catalysed by bifunctional UDP-N-acetylglucosamine pyrophosphorylase / glucosamine-1-phosphate N-acetyltransferase: glmU (OSB_20860).

[Modules complete in this genome]
  dTDP-L-Rha biosynthesis, Glc-1P => dTDP-L-Rha (M00793)
